Spermidine biosynthesis in Rugamonas rivuli

Class: Amine and polyamine biosynthesis. Proteins placed by automatic annotation (unreviewed entries).

Sub-pathway: spermidine from putrescine
Step 1 of 1: spermidine synthase (EC 2.5.1.16). Genes: speE (GEV01_23780, A0A843SH14)
  S-adenosyl 3-(methylsulfanyl)propylamine + putrescine = S-methyl-5'-thioadenosine + spermidine + H(+) [RHEA:12721]
